XMP biosynthesis via salvage pathway in Pantoea latae

Class: Purine metabolism. Proteins placed by automatic annotation (unreviewed entries).

Sub-pathway: XMP from xanthine
Step 1 of 1: xanthine phosphoribosyltransferase (EC 2.4.2.22); hypoxanthine phosphoribosyltransferase (EC 2.4.2.8). Genes: gpt (B2J69_18825, A0A1V9DB44)
  XMP + diphosphate = xanthine + 5-phospho-alpha-D-ribose 1-diphosphate [RHEA:10800]
  IMP + diphosphate = hypoxanthine + 5-phospho-alpha-D-ribose 1-diphosphate [RHEA:17973]
  GMP + diphosphate = guanine + 5-phospho-alpha-D-ribose 1-diphosphate [RHEA:25424]
